MapMan bin: Protein homeostasis > protein quality control > ER Quality Control (ERQC) machinery > BiP chaperone system > nucleotide exchange factor (Sil1)
Species: Ceratophyllum demersum
Database: MapMan bin assignment (PLAZA 5.0)
Identifier: 19.1.1.2.6
Parent bin: Protein homeostasis > protein quality control > ER Quality Control (ERQC) machinery > BiP chaperone system

Genes assigned to this bin (1):
- CDE07G0286
